L-leucine biosynthesis in Syntrophus gentianae

Class: Amino-acid biosynthesis. Proteins placed by automatic annotation (unreviewed entries).

Sub-pathway: L-leucine from 3-methyl-2-oxobutanoate
Step 1 of 4: 2-isopropylmalate synthase (EC 2.3.3.13). Genes: leuA (SAMN04489760_10391, A0A1H7V958)
  3-methyl-2-oxobutanoate + acetyl-CoA + H2O = (2S)-2-isopropylmalate + CoA + H(+) [RHEA:21524]
Step 2 of 4: 3-isopropylmalate dehydratase (EC 4.2.1.33). Genes: leuD (SAMN04489760_10389, A0A1H7V7X6), leuC (SAMN04489760_10390, A0A1H7V938)
  (2R,3S)-3-isopropylmalate = (2S)-2-isopropylmalate [RHEA:32287]
Step 4 of 4: branched-chain-amino-acid transaminase (EC 2.6.1.42). Genes: SAMN04489760_106136 (A0A1H7WFR1)
  L-valine + 2-oxoglutarate = 3-methyl-2-oxobutanoate + L-glutamate [RHEA:24813]
  L-leucine + 2-oxoglutarate = 4-methyl-2-oxopentanoate + L-glutamate [RHEA:18321]
  L-isoleucine + 2-oxoglutarate = (S)-3-methyl-2-oxopentanoate + L-glutamate [RHEA:24801]
